Organism: Glycine max
Source: MapMan bin assignment (MapMan store resource 533)

Genes assigned to this bin (2):
- LOC100791599 (protein DJ-1 homolog D)
- LOC100795300 (protein DJ-1 homolog D)

MapMan bin: Cellular respiration > glycolysis > methylglyoxal degradation > glutathione-independent glyoxalase (GLY-III)
Identifier: 2.1.2.3
Parent bin: Cellular respiration > glycolysis > methylglyoxal degradation
